# Butanoate metabolism - Paraconexibacter antarcticus
KEGG pathway parn00650
Organism: Paraconexibacter antarcticus (Prokaryotes > Bacteria > Actinomycetota > Paraconexibacter)
Genes are placed on KEGG's reference pathway by orthology. The organism may not use every step.
Class: Metabolism > Carbohydrate metabolism

## GABA (gamma-Aminobutyrate) shunt (module M00027, partly present)
Step 1: L-Glutamate => 4-Aminobutanoate. L-Glutamate <=> 4-Aminobutanoate + CO2 (R00261, EC 4.1.1.15). Catalysed by glutamate decarboxylase: NBH00_01860.
Step 2: 4-Aminobutanoate <=> Succinate semialdehyde. Reaction R01648 or R10178. No gene is listed for this step.
Step 3: Succinate semialdehyde => Succinate. Succinate semialdehyde + NAD+ + H2O <=> Succinate + NADH + H+ (R00713, EC 1.2.1.16). Catalysed by succinate-semialdehyde dehydrogenase / glutarate-semialdehyde dehydrogenase: NBH00_24470. Alternatively: Succinate semialdehyde + NADP+ + H2O <=> Succinate + NADPH + H+ (R00714, EC 1.2.1.16, 1.2.1.79). Catalysed by succinate-semialdehyde dehydrogenase / glutarate-semialdehyde dehydrogenase: NBH00_24470.

## Further reactions
  Acetyl-CoA <=> Acetoacetyl-CoA. 2 Acetyl-CoA <=> CoA + Acetoacetyl-CoA (R00238, EC 2.3.1.9). Catalysed by acetyl-CoA C-acetyltransferase: NBH00_16665, NBH00_18280, NBH00_19945, NBH00_20310, NBH00_04370, NBH00_04635, bktB (NBH00_05470), NBH00_08545, NBH00_09410, NBH00_09835, NBH00_12570.
  (S)-3-Hydroxy-3-methylglutaryl-CoA => Acetoacetate + Acetyl-CoA. (S)-3-Hydroxy-3-methylglutaryl-CoA <=> Acetyl-CoA + Acetoacetate (R01360, EC 4.1.3.4). Catalysed by hydroxymethylglutaryl-CoA lyase: NBH00_04120, NBH00_07380.
  Acetoacetate => Acetoacetyl-CoA. ATP + Acetoacetate + CoA <=> AMP + Diphosphate + Acetoacetyl-CoA (R01357, EC 6.2.1.16). Catalysed by acetoacetyl-CoA synthetase: NBH00_04115, NBH00_07390, NBH00_08415.
  Methyl acetate => Methanol. Methyl acetate + H2O <=> Acetate + Methanol (R10705, EC 3.1.1.114). Catalysed by methyl acetate hydrolase: NBH00_19755.
  Succinate <=> Fumarate. Quinone + Succinate <=> Hydroquinone + Fumarate (R02164, EC 1.3.5.1). Catalysed by succinate dehydrogenase flavoprotein subunit: NBH00_19300; succinate dehydrogenase iron-sulfur subunit: NBH00_19305; succinate dehydrogenase cytochrome b subunit: NBH00_19310.
  Pyruvate => (S)-2-Acetolactate. (S)-2-Acetolactate + CO2 <=> 2 Pyruvate (R00226, EC 2.2.1.6). Catalysed by acetolactate synthase I/II/III large subunit: ilvB (NBH00_16470); acetolactate synthase I/III small subunit: ilvN (NBH00_16465).
  Pyruvate => Acetyl-CoA. 2 Reduced ferredoxin + Acetyl-CoA + CO2 + 2 H+ <=> 2 Oxidized ferredoxin + Pyruvate + CoA (R01196, EC 1.2.7.11). Catalysed by 2-oxoglutarate/2-oxoacid ferredoxin oxidoreductase subunit alpha: NBH00_05870; 2-oxoglutarate/2-oxoacid ferredoxin oxidoreductase subunit beta: NBH00_05865.
  Butanal => Butanoyl-CoA. Butanal + CoA + NAD+ <=> Butanoyl-CoA + NADH + H+ (R01172, EC 1.2.1.10). Catalysed by acetaldehyde dehydrogenase: NBH00_20095.
  Butanoyl-CoA => Crotonoyl-CoA. Butanoyl-CoA + FAD <=> FADH2 + Crotonoyl-CoA (R01175, EC 1.3.8.1). Catalysed by butyryl-CoA dehydrogenase: NBH00_09845.
  Crotonoyl-CoA <=> (S)-3-Hydroxybutanoyl-CoA. (S)-3-Hydroxybutanoyl-CoA <=> Crotonoyl-CoA + H2O (R03026, EC 4.2.1.17). Catalysed by enoyl-CoA hydratase: NBH00_01270, NBH00_08380, NBH00_03305; 3-hydroxyacyl-CoA dehydrogenase / enoyl-CoA hydratase / 3-hydroxybutyryl-CoA epimerase: NBH00_04375.
  (S)-3-Hydroxybutanoyl-CoA <=> Acetoacetyl-CoA. (S)-3-Hydroxybutanoyl-CoA + NAD+ <=> Acetoacetyl-CoA + NADH + H+ (R01975, EC 1.1.1.35). Catalysed by 3-hydroxyacyl-CoA dehydrogenase / enoyl-CoA hydratase / 3-hydroxybutyryl-CoA epimerase: NBH00_04375.
  (S)-3-Hydroxybutanoyl-CoA <=> Acetoacetyl-CoA. (S)-3-Hydroxybutanoyl-CoA + NADP+ <=> Acetoacetyl-CoA + NADPH + H+ (R01976, EC 1.1.1.157). Catalysed by 3-hydroxybutyryl-CoA dehydrogenase: NBH00_20330, NBH00_04325, NBH00_10125.
  (S)-3-Hydroxybutanoyl-CoA <=> (R)-3-Hydroxybutanoyl-CoA (R03276, EC 5.1.2.3). Catalysed by 3-hydroxyacyl-CoA dehydrogenase / enoyl-CoA hydratase / 3-hydroxybutyryl-CoA epimerase: NBH00_04375.
  Propane => Propan-2-ol. Propane + NADH + H+ + Oxygen <=> Propan-2-ol + NAD+ + H2O (R10702, EC 1.14.13.227). Catalysed by propane 2-monooxygenase large subunit: NBH00_21790, NBH00_09495; propane 2-monooxygenase small subunit: NBH00_21780, NBH00_09500; propane monooxygenase reductase component: NBH00_21785, NBH00_09490; propane monooxygenase coupling protein: NBH00_21775, NBH00_09505.
